Clusters of the STRING functional association network
Organism: Drosophila melanogaster

Linker histone H1/H5, and DNA replication termination: SuUR, His1:CG31617, Rif1, His1:CG33801, His1:CG33807
Histone lysine methylation, and Histone deacetylase binding: Hmt4-20, trr, Smyd3, Cfp1, CG17440, Lpt, SmydA-4, Pa1, SmydA-2, Ptip, Smyd4-2, Plod, Rbbp5, CG31915, Wdr82, Utx, Dpy-30L1, PR-Set7, trx, CG14282, Smyd5, ash2, NSD, Jasper, SmydA-5, SmydA-6, Smyd4-4, Smyd4-1, CG10931, Mnn1, CG4565, Set1, CG3347, gpp, CG33060, Ncoa6, SmydA-3, Tasp1, Alh, CG10947
Histone lysine methylation: Hmt4-20, trr, Smyd3, Cfp1, CG17440, Lpt, Pa1, Ptip, Plod, Rbbp5, CG31915, Wdr82, Utx, Dpy-30L1, PR-Set7, trx, CG14282, ash2, NSD, Jasper, CG10931, Mnn1, CG4565, Set1, CG3347, gpp, CG33060, Ncoa6, Tasp1, Alh, CG10947
Histone H3-K4 methylation: trr, Cfp1, CG17440, Lpt, Pa1, Ptip, Rbbp5, Wdr82, Utx, Dpy-30L1, trx, CG14282, ash2, Jasper, CG10931, Mnn1, Set1, CG3347, CG33060, Ncoa6, Tasp1
Histone H3-K4 methylation: trr, Cfp1, CG17440, Lpt, Pa1, Ptip, Rbbp5, Wdr82, Utx, Dpy-30L1, ash2, CG10931, Set1, CG3347, Ncoa6
Set1C/COMPASS complex: Rbbp5, Wdr82, Dpy-30L1, ash2, Set1
Regulation of histone H3-K9 trimethylation, and Regulation of transcription from RNA polymerase II promoter in response to DNA damage: trr, Lpt, Pa1, Ptip, Utx
Lysine degradation: Hmt4-20, Smyd3, Plod, CG31915, PR-Set7, NSD, CG4565, gpp, Alh, CG10947
Histone H4-K20 methylation, and Pre-SET motif: Hmt4-20, Smyd3, PR-Set7, CG4565, CG10947
SMYD4, SET domain, and Histone methyltransferase activity (H4-K20 specific): Smyd4-2, Smyd5, SmydA-5, SmydA-6, Smyd4-4
PcG protein complex, and Regulation of PTEN gene transcription: ph-p, ph-d, Su(z)12, l(3)73Ah, RAF2, Jarid2, Pc, escl, esc, Scm, Caf1-55, CG17806, Sce, sxc, lolal, calypso, CG1663, pho, CG34376, CHES-1-like, jing, Sfmbt, Pcl, psq, Su(z)2, Samuel, ham, FoxK, Asx, E(z), Kdm2, CG10348, Hcf, Psc, RYBP, phol
PcG protein complex, and Fork head domain conserved site1: ph-p, ph-d, Su(z)12, l(3)73Ah, RAF2, Jarid2, Pc, escl, esc, Scm, Caf1-55, Sce, sxc, lolal, calypso, pho, CHES-1-like, jing, Sfmbt, Pcl, psq, Su(z)2, Samuel, FoxK, Asx, E(z), Kdm2, Hcf, Psc, RYBP, phol
PcG protein complex: ph-p, ph-d, Su(z)12, l(3)73Ah, RAF2, Pc, escl, esc, Scm, Caf1-55, Sce, pho, jing, Sfmbt, psq, Su(z)2, E(z), Kdm2, Psc, RYBP, phol
PcG protein complex: ph-p, ph-d, Su(z)12, Pc, escl, esc, Scm, Caf1-55, Sce, pho, jing, Sfmbt, psq, Su(z)2, E(z), Psc
SUMOylation of RNA binding proteins: ph-p, Pc, Scm, Sce, Psc
ESC/E(Z) complex: Su(z)12, escl, esc, Caf1-55, E(z)
Mixed, incl. PR-DUB complex, and Protein O-GlcNAc transferase activity: sxc, calypso, CHES-1-like, FoxK, Asx, Hcf
Histone methyltransferase activity (H3-K9 specific), and Regulation of PTEN gene transcription: CG17806, CG1663, CG34376, ham, CG10348
H4 histone acetyltransferase complex, and INO80-type complex: CG2652, Tip60, mof, rno, Rcd5, Arp6, Arp8, Ing3, rept, CG32202, EAChm, CG12316, msl-3, Eaf6, msl-2, CG31917, Gas41, Ing5, msl-1, pont, MBD-R2, Arp5, Ino80, CG1894, Brd8, mle, DMAP1, MrgBP, CG18004, Nipped-A, CG43338, wds, nsl1, Rcd1, E(Pc), chm, CG12659, JIL-1, MRG15, His2Av, dgt1, YL-1, dom, enok, l(3)L1231, Br140, CG11970, CG10395
H4 histone acetyltransferase complex, and INO80-type complex: CG2652, Tip60, mof, Rcd5, Arp6, Arp8, Ing3, rept, CG32202, CG12316, msl-3, Eaf6, msl-2, CG31917, Gas41, msl-1, pont, MBD-R2, Arp5, Ino80, CG1894, Brd8, mle, DMAP1, MrgBP, CG18004, Nipped-A, CG43338, wds, nsl1, Rcd1, E(Pc), CG12659, JIL-1, MRG15, His2Av, dgt1, YL-1, dom, l(3)L1231, CG11970, CG10395
H4 histone acetyltransferase complex: Tip60, mof, Rcd5, Ing3, msl-3, Eaf6, msl-2, Gas41, msl-1, MBD-R2, Brd8, mle, DMAP1, MrgBP, Nipped-A, wds, nsl1, Rcd1, E(Pc), JIL-1, MRG15, dgt1, dom
H4 histone acetyltransferase complex: Tip60, Rcd5, Ing3, Eaf6, Gas41, MBD-R2, Brd8, DMAP1, MrgBP, Nipped-A, wds, nsl1, Rcd1, E(Pc), MRG15, dgt1, dom
NuA4 histone acetyltransferase complex: Tip60, Ing3, Eaf6, Gas41, Brd8, DMAP1, MrgBP, Nipped-A, E(Pc), MRG15
NuA4 histone acetyltransferase complex: Eaf6, Gas41, DMAP1, Nipped-A, E(Pc)
NSL complex: Rcd5, MBD-R2, wds, Rcd1, dgt1
Ribosome: RpL35, mRpL12, mRpS9, mRpL9, mRpL32, RpS15, mRpS6, RpL5, RpS3, mRpL21, RpL23A
X chromosome: mof, msl-3, msl-2, msl-1, mle
INO80-type complex, and Vps72/YL1, C-terminal: Arp6, Arp8, rept, CG32202, CG31917, pont, Arp5, Ino80, CG18004, CG43338, CG12659, His2Av, YL-1, l(3)L1231, CG11970, CG10395
Ino80 complex: Arp8, rept, CG32202, pont, Arp5, Ino80, CG18004, CG12659, l(3)L1231, CG11970, CG10395
RuvB-like, and Actin: Arp8, rept, pont, Arp5, CG12659
Swr1 complex, and Vps72/YL1, C-terminal: Arp6, CG31917, CG43338, His2Av, YL-1
MOZ/MORF histone acetyltransferase complex, and Zinc finger, C2HC type: rno, EAChm, Ing5, chm, enok, Br140
SAGA-type complex, and SAC3/GANP/THP3, conserved domain: NC2alpha, CG30184, e(y)2, e(y)1, Spt7, Spt20, Gcn5, PCID2, Taf10b, Saf6, Atac1, D12, CG6700, Ada1-2, Ada1-1, NC2beta, Atac2, Spt3, wda, CG14551, Xpc, Ada2b, Sgf11, CG3437, Hel89B, CG42750, CG17732, Atac3, Ada2a, dikar, Atxn7, CG17493, Ada3, Sgf29, e(y)2b, not, xmas
SAGA-type complex: CG30184, e(y)1, Spt7, Spt20, Gcn5, Taf10b, Saf6, Atac1, D12, Ada1-2, Ada1-1, Atac2, Spt3, wda, Ada2b, Sgf11, CG17732, Atac3, Ada2a, dikar, Atxn7, Ada3, Sgf29, e(y)2b, not
SAGA-type complex: e(y)1, Spt7, Spt20, Gcn5, Taf10b, Saf6, Atac1, D12, Ada1-2, Atac2, Spt3, wda, Ada2b, Sgf11, Atac3, Ada2a, Atxn7, Ada3, Sgf29, not
SAGA complex: e(y)1, Spt7, Spt20, Taf10b, Saf6, Ada1-2, Spt3, wda, Ada2b, Sgf11, Sgf29, not
Mixed, incl. DUBm complex, and Transcriptional adaptor 2: Saf6, wda, Ada2b, Sgf11, Sgf29, not
ATAC complex: Gcn5, Atac1, Atac2, Ada2a, Ada3
Transcription export complex 2, and SAC3/GANP family: e(y)2, PCID2, CG3437, CG42750, xmas
ISWI-type complex, and CCAAT-binding factor complex: Nf-YC, Nurf-38, Nf-YA, Nf-YB, ro, Acf, Iswi, Chrac-14, tou, E(bx), Chrac-16, CG8677
